L-lysine biosynthesis via DAP pathway in Pararhodobacter oceanensis

Class: Amino-acid biosynthesis. Proteins placed by automatic annotation (unreviewed entries).

Sub-pathway: (S)-tetrahydrodipicolinate from L-aspartate
Step 1 of 4: aspartate kinase (EC 2.7.2.4). Genes: DDE20_08025 (A0A2T8HU67)
  L-aspartate + ATP = 4-phospho-L-aspartate + ADP [RHEA:23776]
Step 2 of 4: aspartate-semialdehyde dehydrogenase (EC 1.2.1.11). Genes: asd (DDE20_09830, A0A2T8HVC7)
  L-aspartate 4-semialdehyde + phosphate + NADP(+) = 4-phospho-L-aspartate + NADPH + H(+) [RHEA:24284]
Step 3 of 4: 4-hydroxy-tetrahydrodipicolinate synthase (EC 4.3.3.7). Genes: dapA (DDE20_13850, A0A2T8HRY4)
  L-aspartate 4-semialdehyde + pyruvate = (2S,4S)-4-hydroxy-2,3,4,5-tetrahydrodipicolinate + H2O + H(+) [RHEA:34171]
Step 4 of 4: 4-hydroxy-tetrahydrodipicolinate reductase (EC 1.17.1.8). Genes: dapB (DDE20_15480, A0A2T8HR57)
  (S)-2,3,4,5-tetrahydrodipicolinate + NADP(+) + H2O = (2S,4S)-4-hydroxy-2,3,4,5-tetrahydrodipicolinate + NADPH + H(+) [RHEA:35331]
  (S)-2,3,4,5-tetrahydrodipicolinate + NAD(+) + H2O = (2S,4S)-4-hydroxy-2,3,4,5-tetrahydrodipicolinate + NADH + H(+) [RHEA:35323]

Sub-pathway: LL-2,6-diaminopimelate from (S)-tetrahydrodipicolinate (succinylase route)
Step 1 of 3: 2,3,4,5-tetrahydropyridine-2,6-dicarboxylate N-succinyltransferase (EC 2.3.1.117). Genes: dapD (DDE20_09075, A0A2T8HUR4)
  (S)-2,3,4,5-tetrahydrodipicolinate + succinyl-CoA + H2O = (S)-2-succinylamino-6-oxoheptanedioate + CoA [RHEA:17325]
Step 3 of 3: succinyl-diaminopimelate desuccinylase (EC 3.5.1.18). Genes: dapE (DDE20_09100, A0A2T8HUS5)
  N-succinyl-(2S,6S)-2,6-diaminopimelate + H2O = (2S,6S)-2,6-diaminopimelate + succinate [RHEA:22608]

Sub-pathway: DL-2,6-diaminopimelate from LL-2,6-diaminopimelate
Step 1 of 1: diaminopimelate epimerase (EC 5.1.1.7). Genes: dapF (DDE20_08935, A0A2T8HUP8)
  (2S,6S)-2,6-diaminopimelate = meso-2,6-diaminopimelate [RHEA:15393]

Sub-pathway: L-lysine from DL-2,6-diaminopimelate
Step 1 of 1: diaminopimelate decarboxylase (EC 4.1.1.20). Genes: lysA (DDE20_03135, A0A2T8HYN3)
  meso-2,6-diaminopimelate + H(+) = L-lysine + CO2 [RHEA:15101]
